Metabolic network seed_Seed300852_3 of Thermus thermophilus (strain ATCC 27634 / DSM 579 / HB8): one group of reactions.

- D-alanine-poly(phosphoribitol) ligase (rxn10191): 45 D-alanine + 45 ATP + Prenol-45n teichoic acid => 45 diphosphate + Prenol-45n teichoic acid-alanine substituted + 45 AMP [cytoplasm]
- L-glutamate:tRNA(Glu) ligase (AMP-forming) (rxn06937): ATP + L-glutamate + a tRNAglu => diphosphate + AMP + L-Glutamyl-tRNA-Glu [cytoplasm]. Genes: peg.504

Group: Ligases: forming carbon-oxygen bonds (EC 6.1)
